Trehalose biosynthesis in Cupriavidus phytorum

Class: Glycan biosynthesis. Proteins placed by automatic annotation (unreviewed entries).

Member: alpha,alpha-trehalose-phosphate synthase (UDP-forming) (EC 2.4.1.15). Genes: C7416_10399 (A0A1C3U952)
  D-glucose 6-phosphate + UDP-alpha-D-glucose = alpha,alpha-trehalose 6-phosphate + UDP + H(+) [RHEA:18889]
Member: trehalose-phosphatase (EC 3.1.3.12). Genes: C7416_10397 (A0A2W7P2W7)
  alpha,alpha-trehalose 6-phosphate + H2O = alpha,alpha-trehalose + phosphate [RHEA:23420]
Other members. Genes: C7416_101904 (A0A2W7PRN9)
